A KEGG organism pathway
Organism: Streptomyces olivoreticuli (Prokaryotes > Bacteria > Actinomycetota > Streptomyces)
Projected from a reference pathway through KEGG orthologs, so not all of it need apply to this organism.

[Reaction sequence 1]
1) D-Galactose <=> alpha-D-Galactose (R10619, EC 5.1.3.3). Catalysed by aldose 1-epimerase: QZH56_18815.
2) alpha-D-Galactose => alpha-D-Galactose 1-phosphate. ATP + alpha-D-Galactose <=> ADP + alpha-D-Galactose 1-phosphate (R01092, EC 2.7.1.6). Catalysed by galactokinase: galK (QZH56_21720).
3) alpha-D-Galactose 1-phosphate + UDP-glucose <=> UDP-alpha-D-galactose + D-Glucose 1-phosphate. UDP-glucose + alpha-D-Galactose 1-phosphate <=> D-Glucose 1-phosphate + UDP-alpha-D-galactose (R00955, EC 2.7.7.12). Catalysed by UDPglucose--hexose-1-phosphate uridylyltransferase: QZH56_04525, galT (QZH56_21710).
4) UDP-alpha-D-galactose <=> UDP-glucose. UDP-glucose <=> UDP-alpha-D-galactose (R00291, EC 5.1.3.2). Catalysed by UDP-glucose 4-epimerase: galE (QZH56_04510), galE (QZH56_04835), QZH56_19445, galE (QZH56_21715).

[Further reactions]
D-Tagatose 6-phosphate <=> D-Tagatose 1,6-bisphosphate. D-Tagatose 6-phosphate + ATP <=> D-Tagatose 1,6-bisphosphate + ADP (R03236, EC 2.7.1.11). Catalysed by ATP-dependent phosphofructokinase / diphosphate-dependent phosphofructokinase: QZH56_09520, QZH56_26830, QZH56_31950.
Lactose => alpha-D-Glucose + D-Galactose. Lactose + H2O <=> alpha-D-Glucose + D-Galactose (R01678, EC 3.2.1.23). Catalysed by beta-galactosidase: QZH56_03150.
alpha-D-Glucose <=> alpha-D-Glucose 6-phosphate. ATP + alpha-D-Glucose <=> ADP + alpha-D-Glucose 6-phosphate (R01786, EC 2.7.1.2). Catalysed by glucokinase: QZH56_02760, QZH56_05910, QZH56_13405, QZH56_26795.
Galactan => D-Galactose. Galactan + H2O <=> D-Galactose + Galactan (R01105, EC 3.2.1.23). Catalysed by beta-galactosidase: QZH56_03150.
Sucrose => D-Glucose + D-Fructose. Sucrose + H2O <=> D-Fructose + D-Glucose (R00801, EC 3.2.1.20). Catalysed by alpha-glucosidase: QZH56_26400, QZH56_31175.
D-Glucose 1-phosphate <=> UDP-glucose. UTP + D-Glucose 1-phosphate <=> Diphosphate + UDP-glucose (R00289, EC 2.7.7.9). Catalysed by UTP--glucose-1-phosphate uridylyltransferase: QZH56_06645, galU (QZH56_09440), galU (QZH56_21440).

The pathway described above: Galactose metabolism - Streptomyces olivoreticuli
KEGG pathway sov00052
Class: Metabolism > Carbohydrate metabolism

[Modules complete in this genome]
Galactose degradation, Leloir pathway, galactose => alpha-D-glucose-1P (M00632)
UDP-Gal biosynthesis, Gal => UDP-Gal (M00554)
